Synthesis of DNA

Organism: Ficus carica
Source: Plant Reactome R-FCR-9675868; GO: DNA replication (GO:0006260)

Inferred computationally, by protein orthology, from the curated rice pathway; names of forms and residue numbers follow that pathway's proteins.

Parent pathway: S phase
Sub-pathways:
- DNA replication Initiation (followed by: DNA strand Elongation)
- DNA strand Elongation (followed by: Maturation)
- Maturation

Genes (sub-pathways included) (30): FCD_00000267, FCD_00001184, FCD_00001536, FCD_00002623, FCD_00003251, FCD_00005081, FCD_00006324, FCD_00006869, FCD_00010296, FCD_00010314, FCD_00013195, FCD_00013498, FCD_00013725, FCD_00013851, FCD_00015016, FCD_00015065, FCD_00015834, FCD_00016249, FCD_00017170, FCD_00017410, FCD_00017747, FCD_00019025, FCD_00022592, FCD_00022594, FCD_00023499, FCD_00027462, FCD_00030043, FCD_00031428, FCD_00032805, FCD_00033287